Path2Models BMID000000140260: D-Alanine metabolism
Organism: Novosphingobium sp. PP1Y
2 reactions and 5 genes.
The model assigns no subsystems; reactions are grouped by the KEGG pathway of their KEGG reaction, so a group may be only a fragment of its pathway. Arrows are two-way because the pipeline did not curate directions.

- H(+) + D-alanyl-D-alanine + ADP + phosphate <=> 2 D-alanine zwitterion + ATP in the intracellular. D-alanine:D-alanine ligase (ADP-forming) (EC 6.3.2.4), encoded by PP1Y_AT7490 or MetaCyc_GJD2_718_MONOMER.
- D-alanine zwitterion <=> L-alanine zwitterion in the intracellular. alanine racemase (EC 5.1.1.1), encoded by PP1Y_AT25667 or MetaCyc_GJD2_3413_MONOMER or MetaCyc_GJD2_2430_MONOMER.